Methylglyoxal degradation in Chondrus crispus

Class: Secondary metabolite metabolism. Proteins placed by automatic annotation (unreviewed entries).

Sub-pathway: (R)-lactate from methylglyoxal
Step 1 of 2: lactoylglutathione lyase (EC 4.4.1.5). Genes: CHC_T00009567001 (R7QPU6)
  (R)-S-lactoylglutathione = methylglyoxal + glutathione [RHEA:19069]
